Reactions with no subsystem in Kitasatospora cheerisanensis KCTC 2395
Subsystem of EMBL GEMs Kitasatospora cheerisanensis KCTC 2395, a genome-scale metabolic model of Kitasatospora cheerisanensis KCTC 2395. It holds 19 reactions and 12 genes.

reaction | equation | compartment | EC | gene rule | PMID
Arsenate reductase (thioredoxin) | Arsenate + Reduced thioredoxin => Arsenite + H2O + Oxidized thioredoxin | cytosol | 1.20.4.4 | WP_035858201.1 | -
Cysteine lyase (nadph) | L-Cysteine + H+ + NADPH => L-Alanine + Hydrogen sulfide + NADP+ | cytosol | - | WP_035874191.1 | -
Biomass reaction | 0.000215957 10-Formyltetrahydrofolate + 0.497466 L-Alanine + 0.000215957 S-Adenosyl-L-methionine + 0.286451 L-Arginine + 0.233442 L-Asparagine + 0.233442 L-Aspartate + 52.4155 ATP + 0.00504062 Calcium + 0.00504062 Chloride + 0.000557809 CoA + 9.68419e-05 Co2+ + 0.129292 CTP + 0.000686609 Cu2+ + 0.0886878 L-Cysteine + 0.0253397 DATP + 0.0261638 DCTP + 0.0261638 DGTP + 0.0253397 DTTP + 0.000215957 FAD + 0.00650293 Fe2+ + 0.00756142 Fe3+ + 0.254849 L-Glutamine + 0.254849 L-Glutamate + 0.59329 Glycine + 0.208303 GTP + 47.0666 H2O + 0.0917461 L-Histidine + 0.281354 L-Isoleucine + 0.189029 Potassium + 0.436303 L-Leucine + 0.332324 L-Lysine + 0.148832 L-Methionine + 0.00840103 Magnesium + 0.000215957 5,10-Methylenetetrahydrofolate + 0.000669178 Mn2+ + 9.68419e-05 Menaquinol 8 + 0.00177318 NAD+ + 0.000432883 NADP+ + 0.179414 L-Phenylalanine + 0.214074 L-Proline + 0.000215957 Pyridoxal 5'-phosphate + 0.000215957 Riboflavin + 0.208977 L-Serine + 0.004201 Sulfate + 0.000215957 5,6,7,8-Tetrahydrofolate + 0.000215957 Thiamine diphosphate + 0.245675 L-Threonine + 0.0550478 L-Tryptophan + 0.133541 L-Tyrosine + 0.0968419 Undecaprenyl-diphospho-N-acetylmuramoyl-(N-acetylglucosamine)-L-ala-D-glu-meso-2,6-diaminopimeloyl-D-ala-D-ala + 0.139553 UTP + 0.409798 L-Valine + 0.000330231 Zinc => 52.2462 ADP + 52.2462 H+ + 52.242 Phosphate + 0.749462 Diphosphate | cytosol | - | - | -
3 hydroxyacyl CoA dehydratase  3 hydroxydodecanoyl CoA | (S)-3-Hydroxydodecanoyl-CoA <=> H2O + Trans Dodec 2 enoyl CoA | cytosol | - | WP_051652638.1 or WP_051653485.1 | -
NAD(P)H-flavin oxidoreductase | Reduced FMN + NADP+ => FMN + H+ + NADPH | cytosol | 1.5.1.39 | WP_035869388.1 | -
3 hydroxyacyl CoA dehydrogenase  acetoacetyl CoA | Acetoacetyl-CoA + H+ + NADH <=> NAD+ + S 3 Hydroxybutyryl CoA | cytosol | - | WP_035858388.1 | -
3 hydroxyacyl CoA dehydratase  3 hydroxybutanoyl CoA | S 3 Hydroxybutyryl CoA <=> Crotonoyl-CoA + H2O | cytosol | - | WP_051652638.1 or WP_051653485.1 | -
Acetohydroxy acid isomeroreductase | (S)-2-Acetolactate + H+ + NADPH => (R)-2,3-Dihydroxy-3-methylbutanoate + NADP+ | cytosol | 1.1.1.86 | WP_035866415.1 | -
3-ketoacyl-CoA thiolase | 3-Oxohexanoyl-CoA + CoA => Acetyl-CoA + Butanoyl-CoA | cytosol | 2.3.1.9 | WP_035866967.1 | -
Hydroxymethylglutaryl CoA synthase (ir) | Acetoacetyl-CoA + Acetyl-CoA + H2O => CoA + H+ + Hydroxymethylglutaryl CoA | cytosol | 2.3.3.10 | - | -
3-ketoacyl-CoA thiolase | 3-Oxooctanoyl-CoA + CoA => Acetyl-CoA + Hexanoyl-CoA (n-C6:0CoA) | cytosol | 2.3.1.9 | WP_035866967.1 | -
3-ketoacyl-CoA thiolase | 3-Oxodecanoyl-CoA + CoA => Acetyl-CoA + Octanoyl-CoA (n-C8:0CoA) | cytosol | 2.3.1.9 | WP_035866967.1 | -
3-ketoacyl-CoA thiolase | 3-Oxododecanoyl-CoA + CoA => Acetyl-CoA + Decanoyl-CoA (n-C10:0CoA) | cytosol | 2.3.1.9 | WP_035866967.1 | -
3-ketoacyl-CoA thiolase | 3-Oxotetradecanoyl-CoA + CoA => Acetyl-CoA + Dodecanoyl-CoA (n-C12:0CoA) | cytosol | 2.3.1.9 | WP_035866967.1 | -
3-ketoacyl-CoA thiolase | 3-Oxohexadecanoyl-CoA + CoA => Acetyl-CoA + Tetradecanoyl-CoA (n-C14:0CoA) | cytosol | 2.3.1.9 | WP_035866967.1 | -
Nicotinate phosphoribosyltransferase | Nicotinate D-ribonucleotide + Diphosphate <=> H+ + Nicotinate + 5-Phospho-alpha-D-ribose 1-diphosphate | cytosol | - | WP_035863071.1 | -
Phosphoglycerate kinase | 3-Phospho-D-glyceroyl phosphate + ADP <=> 3-Phospho-D-glycerate + ATP | cytosol | - | WP_035867042.1 | -
Phosphoglycerate mutase | 3-Phospho-D-glycerate <=> D-Glycerate 2-phosphate | cytosol | 5.4.2.12 | WP_051653362.1 | -
PPGKr | D-Glucose 6-phosphate + H2O => D-Glucose + Phosphate | cytosol | 3.1.3.9 | WP_035865539.1 | -